Phosphate and sulfur in Nocardia cummidelens NBRC 100378
Subsystem of EMBL GEMs Nocardia cummidelens NBRC 100378, a genome-scale metabolic model of Nocardia cummidelens NBRC 100378. It holds 7 reactions and 1 gene.
The model file names no subsystems; reactions are grouped by the subsystem or pathway that their identifiers have in BiGG, VMH, KEGG or MetaCyc, so a group may be only a fragment of its pathway.

reaction | equation | compartment | EC | gene rule | PMID
FMN dependent monooxygenase  ethanesulfonate | O2 + Ethanesulfonate + Flavin mononucleotide reduced -> Acetaldehyde + FMN + H+ + H2O + Sulfite | cytosol | - | WP_063006491.1 | -
FmnRD dependent monooxygenase  methanesulfonate | Methanesulfonate + O2 + Flavin mononucleotide reduced -> Formaldehyde + FMN + H+ + H2O + Sulfite | cytosol | - | WP_063006491.1 | -
FMN dependent monooxygenase  butanesulfonate | O2 + Butanesulfonate + Flavin mononucleotide reduced -> Butanal + FMN + H+ + H2O + Sulfite | cytosol | - | WP_063006491.1 | -
FMN dependent monooxygenase  hexanesulfonate | O2 + Flavin mononucleotide reduced + Hexanesulfonate -> FMN + H+ + H2O + Sulfite + Hexanal | cytosol | - | WP_063006491.1 | -
FMN dependent monooxygenase  taurine | O2 + Taurine + Flavin mononucleotide reduced -> FMN + H+ + H2O + Sulfite + Aminoacetaldehyde | cytosol | - | WP_063006491.1 | -
FMN dependent monooxygenase  sulfoacetate | O2 + Flavin mononucleotide reduced + Sulfoacetate -> FMN + Glyoxylate + H+ + H2O + Sulfite | cytosol | - | WP_063006491.1 | -
FMN dependent monooxygenase  isethionate | O2 + Flavin mononucleotide reduced + Isethionate -> FMN + Glycolaldehyde + H+ + H2O + Sulfite | cytosol | - | WP_063006491.1 | -